Organism: Digitaria exilis
Source: MapMan bin assignment (PLAZA 5.0)

Genes assigned to this bin (19):
Dexi1A01G0000050, Dexi1A01G0000070, Dexi1A01G0000090, Dexi1A01G0000130, Dexi1A01G0000150, Dexi1A01G0000170, Dexi1A01G0000180, Dexi1B01G0000050, Dexi1B01G0000060, Dexi1B01G0000070, Dexi2A01G0022160, Dexi2B01G0020610, Dexi5A01G0014610, Dexi5A01G0014620, Dexi5B01G0014800, Dexi5B01G0014810, Dexi9B01G0024990, DexiUA01G0008590, DexiUA01G0008610

MapMan bin: External stimuli response > pathogen > defense mechanisms > systemic acquired resistance (SAR) > pipecolic acid metabolism > pipecolate oxidase (SOX)
Identifier: 26.9.3.1.5.4
Parent bin: External stimuli response > pathogen > defense mechanisms > systemic acquired resistance (SAR) > pipecolic acid metabolism
